Arachidonic acid metabolism in Pigmentibacter ruber
Subsystem of 2683196.3 (emmamglass/ProbioticsAndWomensHealth), a genome-scale metabolic model of Pigmentibacter ruber. It holds 3 reactions and 2 genes.
The model file names no subsystems; reactions are grouped by the subsystem or pathway that their identifiers have in BiGG, VMH, KEGG or MetaCyc, so a group may be only a fragment of its pathway.
The model names genes by KEGG entries, such as sbf:JCM31447_22270. These are probably homologs, not this organism's own genes.

reaction | equation | compartment | EC | gene rule | PMID
rxn04841_c: Glutathione: 15-HPETE oxidoreductase | 15(S)-HPETE + 2 GSH => Oxidized glutathione + 15(S)-HETE + H2O | cytosol | 1.11.1.9 | sbf:JCM31447_22270 | -
rxn04840_c: Glutathione: 5-HPETE oxidoreductase | 5(S)-HPETE + 2 GSH => 5-HETE + H2O + Oxidized glutathione | cytosol | 1.11.1.9 | sbf:JCM31447_22270 | -
rxn33373_c: (5Z,13E)-(15S)-9alpha,11alpha,15-trihydroxyprosta-5,13- | Dinoprostone + NADPH + H+ <=> PGF2a + NADP | cytosol | 1.1.1.184, 1.1.1.189 | scu:SCE1572_17400 | -

Genes: sbf:JCM31447_22270, scu:SCE1572_17400